MapMan bin: RNA processing > RNA modification > mRNA polyadenylation > Cleavage and Polyadenylation Specificity Factor (CPSF) complex > nuclease component CPSF73-II
Species: Glycine max
Database: MapMan bin assignment (MapMan store resource 533)
Identifier: 16.2.2.2.4
Parent bin: RNA processing > RNA modification > mRNA polyadenylation > Cleavage and Polyadenylation Specificity Factor (CPSF) complex

Genes assigned to this bin (1):
- LOC100814997 (cleavage and polyadenylation specificity factor subunit 3-II)
